One subsystem of EMBL GEMs Novosphingobium pentaromativorans US6 1, a genome-scale metabolic model of Novosphingobium pentaromativorans US6 1: 56 reactions and 39 genes.
The model file names no subsystems; reactions are grouped by the subsystem or pathway that their identifiers have in BiGG, VMH, KEGG or MetaCyc, so a group may be only a fragment of its pathway.

1. Acyl-CoA dehydrogenase (butanoyl-CoA), EC 1.3.99.3
   Butanoyl-CoA + Flavin adenine dinucleotide oxidized <=> Crotonoyl-CoA + Flavin adenine dinucleotide reduced  (cytosol)
   Genes: WP_007011383.1 or WP_007012344.1 or WP_007013208.1 or WP_007014033.1 or WP_081473904.1

2. 3-hydroxyacyl-CoA dehydratase (3-hydroxybutanoyl-CoA), EC 4.2.1.55
   (S)-3-Hydroxybutanoyl-CoA <=> Crotonoyl-CoA + H2O  (cytosol)
   Genes: WP_007011328.1 or WP_007011379.1 or WP_007011380.1 or WP_007012983.1 or WP_007013189.1 or WP_007013238.1 or WP_038576083.1

3. Acyl-CoA dehydrogenase (hexanoyl-CoA), EC 1.3.99.3
   Flavin adenine dinucleotide oxidized + Hexanoyl-CoA (n-C6:0CoA) <=> Flavin adenine dinucleotide reduced + Trans-Hex-2-enoyl-CoA  (cytosol)
   Genes: WP_007011383.1 or WP_007012344.1 or WP_007013208.1 or WP_007014033.1 or WP_081473904.1

4. 3-hydroxyacyl-CoA dehydratase (3-hydroxyhexanoyl-CoA), EC 4.2.1.74
   (S)-3-Hydroxyhexanoyl-CoA <=> H2O + Trans-Hex-2-enoyl-CoA  (cytosol)
   Genes: WP_007011328.1 or WP_007011379.1 or WP_007011380.1 or WP_007012983.1 or WP_007013189.1 or WP_007013238.1 or WP_007013520.1 or WP_038576083.1

5. Acyl-CoA dehydrogenase (octanoyl-CoA), EC 1.3.99.3
   Flavin adenine dinucleotide oxidized + Octanoyl-CoA (n-C8:0CoA) <=> Flavin adenine dinucleotide reduced + Trans-Oct-2-enoyl-CoA  (cytosol)
   Genes: WP_007011383.1 or WP_007012344.1 or WP_007013208.1 or WP_007014033.1 or WP_081473904.1

6. 3-hydroxyacyl-CoA dehydratase (3-hydroxyoctanoyl-CoA), EC 4.2.1.74
   (S)-3-Hydroxyoctanoyl-CoA <=> H2O + Trans-Oct-2-enoyl-CoA  (cytosol)
   Genes: WP_007011328.1 or WP_007011379.1 or WP_007011380.1 or WP_007012983.1 or WP_007013189.1 or WP_007013238.1 or WP_007013520.1 or WP_038576083.1

7. Acyl-CoA dehydrogenase (dodecanoyl-CoA), EC 1.3.99.3
   Dodecanoyl-CoA (n-C12:0CoA) + Flavin adenine dinucleotide oxidized => Trans-Dodec-2-enoyl-CoA + Flavin adenine dinucleotide reduced  (cytosol)
   Genes: WP_007011383.1 or WP_007012344.1 or WP_007013208.1 or WP_007014033.1 or WP_081473904.1

8. 3-hydroxyacyl-CoA dehydratase (3-hydroxydodecanoyl-CoA), EC 4.2.1.74
   (S)-3-Hydroxydodecanoyl-CoA <=> Trans-Dodec-2-enoyl-CoA + H2O  (cytosol)
   Genes: WP_007011328.1 or WP_007011379.1 or WP_007011380.1 or WP_007012983.1 or WP_007013189.1 or WP_007013238.1 or WP_038576083.1

9. Acyl-CoA dehydrogenase (tetradecanoyl-CoA), EC 1.3.99.3
   Flavin adenine dinucleotide oxidized + Tetradecanoyl-CoA (n-C14:0CoA) <=> Flavin adenine dinucleotide reduced + Trans-Tetradec-2-enoyl-CoA  (cytosol)
   Genes: WP_007011383.1 or WP_007012344.1 or WP_007013208.1 or WP_007014033.1 or WP_081473904.1

10. 3-cis-2-trans-enoyl-CoA isomerase, EC 5.3.3.8
   Tetradecenoyl-CoA (n-C14:1CoA) <=> Trans-Tetradec-2-enoyl-CoA  (cytosol)
   Genes: WP_007011379.1 or WP_007011380.1 or WP_007012983.1 or WP_007013189.1 or WP_007013238.1 or WP_007015138.1 or WP_038576083.1

11. 3-hydroxyacyl-CoA dehydratase (3-hydroxytetradecanoyl-CoA), EC 4.2.1.74
   (S)-3-Hydroxytetradecanoyl-CoA <=> H2O + Trans-Tetradec-2-enoyl-CoA  (cytosol)
   Genes: WP_007011328.1 or WP_007011379.1 or WP_007011380.1 or WP_007012983.1 or WP_007013189.1 or WP_007013238.1 or WP_007013520.1 or WP_038576083.1

12. Acyl-CoA dehydrogenase (octadecanoyl-CoA)
   Flavin adenine dinucleotide oxidized + Stearoyl-CoA (n-C18:0CoA) <=> Flavin adenine dinucleotide reduced + Trans-Octadec-2-enoyl-CoA  (cytosol)
   Genes: WP_007011383.1 or WP_007012344.1 or WP_007013208.1 or WP_007014033.1 or WP_081473904.1

13. 3-cis-2-trans-enoyl-CoA isomerase, EC 5.3.3.8
   Octadecenoyl-CoA (n-C18:1CoA) <=> Trans-Octadec-2-enoyl-CoA  (cytosol)
   Genes: WP_007011379.1 or WP_007011380.1 or WP_007012983.1 or WP_007013189.1 or WP_007013238.1 or WP_007015138.1 or WP_038576083.1

14. 3-hydroxyacyl-CoA dehydratase (3-hydroxyoctadecanoyl-CoA), EC 4.2.1.134
   (S)-3-Hydroxyoctadecanoyl-CoA <=> H2O + Trans-Octadec-2-enoyl-CoA  (cytosol)
   Genes: WP_007011379.1 or WP_007011380.1 or WP_007012983.1 or WP_007013189.1 or WP_007013238.1 or WP_038576083.1

15. 3-cis-2-trans-enoyl-CoA isomerase, EC 5.3.3.8
   Hexadecenoyl-CoA (n-C16:1CoA) <=> Trans-Hexadec-2-enoyl-CoA  (cytosol)
   Genes: WP_007011379.1 or WP_007011380.1 or WP_007012983.1 or WP_007013189.1 or WP_007013238.1 or WP_007015138.1 or WP_038576083.1

16. Acyl-CoA dehydrogenase (hexadecanoyl-CoA), EC 1.3.99.3
   Flavin adenine dinucleotide oxidized + Palmitoyl-CoA (n-C16:0CoA) <=> Flavin adenine dinucleotide reduced + Trans-Hexadec-2-enoyl-CoA  (cytosol)
   Genes: WP_007011383.1 or WP_007012344.1 or WP_007013208.1 or WP_007014033.1 or WP_081473904.1

17. 3-hydroxyacyl-CoA dehydratase (3-hydroxyhexadecanoyl-CoA), EC 4.2.1.74
   (S)-3-Hydroxyhexadecanoyl-CoA <=> H2O + Trans-Hexadec-2-enoyl-CoA  (cytosol)
   Genes: WP_007011328.1 or WP_007011379.1 or WP_007011380.1 or WP_007012983.1 or WP_007013189.1 or WP_007013238.1 or WP_007013520.1 or WP_038576083.1

18. Acetyl-CoA C-acetyltransferase, EC 2.3.1.9
   2 Acetyl-CoA <=> Acetoacetyl-CoA + Coenzyme A  (cytosol)
   Genes: WP_007014857.1 or WP_038576448.1 or WP_038577394.1 or WP_039857944.1 or WP_039858233.1

19. 3-hydroxyacyl-CoA dehydrogenase (acetoacetyl-CoA), EC 1.1.1.35
   Acetoacetyl-CoA + H+ + Nicotinamide adenine dinucleotide - reduced <=> (S)-3-Hydroxybutanoyl-CoA + Nicotinamide adenine dinucleotide  (cytosol)
   Genes: WP_007012723.1 or WP_007014051.1

20. 3-hydroxyacyl-CoA dehydrogenase (acetoacetyl-CoA), EC 1.1.1.35
   (S)-3-Hydroxybutanoyl-CoA + Nicotinamide adenine dinucleotide => Acetoacetyl-CoA + H+ + Nicotinamide adenine dinucleotide - reduced  (cytosol)
   Genes: WP_007011399.1 or WP_007015138.1

21. 3-ketoacyl-CoA thiolase, EC 2.3.1.9
   Acetoacetyl-CoA + Coenzyme A => 2 Acetyl-CoA  (cytosol)
   Genes: WP_007011398.1 or WP_013833774.1

22. Acetyl-CoA C-acyltransferase (butanoyl-CoA) (r), EC 2.3.1.9
   Acetyl-CoA + Butanoyl-CoA <=> 3-Oxohexanoyl-CoA + Coenzyme A  (cytosol)
   Genes: WP_007014857.1 or WP_038576123.1 or WP_038576448.1

23. 3-hydroxyacyl-CoA dehydrogenase (3-oxohexanoyl-CoA), EC 1.1.1.35
   3-Oxohexanoyl-CoA + H+ + Nicotinamide adenine dinucleotide - reduced <=> (S)-3-Hydroxyhexanoyl-CoA + Nicotinamide adenine dinucleotide  (cytosol)
   Genes: WP_007012345.1 or WP_007012723.1 or WP_007014051.1

24. 3-hydroxyacyl-CoA dehydrogenase (3-oxohexanoyl-CoA), EC 1.1.1.35
   (S)-3-Hydroxyhexanoyl-CoA + Nicotinamide adenine dinucleotide => 3-Oxohexanoyl-CoA + H+ + Nicotinamide adenine dinucleotide - reduced  (cytosol)
   Genes: WP_007011399.1 or WP_007015138.1

25. Acetyl-CoA C-acyltransferase (hexanoyl-CoA) (r), EC 2.3.1.9
   Acetyl-CoA + Hexanoyl-CoA (n-C6:0CoA) <=> 3-Oxooctanoyl-CoA + Coenzyme A  (cytosol)
   Genes: WP_007014857.1 or WP_038576123.1

26. 3-hydroxyacyl-CoA dehydrogenase (3-oxooctanoyl-CoA), EC 1.1.1.35
   3-Oxooctanoyl-CoA + H+ + Nicotinamide adenine dinucleotide - reduced <=> (S)-3-Hydroxyoctanoyl-CoA + Nicotinamide adenine dinucleotide  (cytosol)
   Genes: WP_007012345.1 or WP_007012723.1 or WP_007014051.1

27. 3-hydroxyacyl-CoA dehydrogenase (3-oxooctanoyl-CoA), EC 1.1.1.35
   (S)-3-Hydroxyoctanoyl-CoA + Nicotinamide adenine dinucleotide => 3-Oxooctanoyl-CoA + H+ + Nicotinamide adenine dinucleotide - reduced  (cytosol)
   Genes: WP_007011399.1 or WP_007015138.1

28. Acetyl-CoA C-acyltransferase (octanoyl-CoA) (r), EC 2.3.1.9
   Acetyl-CoA + Octanoyl-CoA (n-C8:0CoA) <=> 3-Oxodecanoyl-CoA + Coenzyme A  (cytosol)
   Genes: WP_007014857.1 or WP_038576123.1

29. 3-hydroxyacyl-CoA dehydrogenase (3-oxodecanoyl-CoA), EC 1.1.1.35
   3-Oxodecanoyl-CoA + H+ + Nicotinamide adenine dinucleotide - reduced <=> (S)-3-Hydroxydecanoyl-CoA + Nicotinamide adenine dinucleotide  (cytosol)
   Genes: WP_007012345.1 or WP_007012723.1 or WP_007014051.1

30. 3-hydroxyacyl-CoA dehydratase (3-hydroxydecanoyl-CoA), EC 4.2.1.74
   (S)-3-Hydroxydecanoyl-CoA <=> Trans-Dec-2-enoyl-CoA + H2O  (cytosol)
   Genes: WP_007011328.1 or WP_007011379.1 or WP_007011380.1 or WP_007012983.1 or WP_007013189.1 or WP_007013238.1 or WP_007013520.1 or WP_038576083.1

31. Acyl-CoA dehydrogenase (decanoyl-CoA), EC 1.3.99.3
   Decanoyl-CoA (n-C10:0CoA) + Flavin adenine dinucleotide oxidized <=> Trans-Dec-2-enoyl-CoA + Flavin adenine dinucleotide reduced  (cytosol)
   Genes: WP_007011383.1 or WP_007012344.1 or WP_007013208.1 or WP_007014033.1 or WP_081473904.1

32. 3-hydroxyacyl-CoA dehydrogenase (3-oxodecanoyl-CoA), EC 1.1.1.35
   (S)-3-Hydroxydecanoyl-CoA + Nicotinamide adenine dinucleotide => 3-Oxodecanoyl-CoA + H+ + Nicotinamide adenine dinucleotide - reduced  (cytosol)
   Genes: WP_007011399.1 or WP_007015138.1

33. Acetyl-CoA C-acyltransferase (dodecanoyl-CoA) (r), EC 2.3.1.9
   Acetyl-CoA + Dodecanoyl-CoA (n-C12:0CoA) <=> 3-Oxotetradecanoyl-CoA + Coenzyme A  (cytosol)
   Genes: WP_007014857.1

34. 3-hydroxyacyl-CoA dehydrogenase (3-oxotetradecanoyl-CoA), EC 1.1.1.35
   3-Oxotetradecanoyl-CoA + H+ + Nicotinamide adenine dinucleotide - reduced <=> (S)-3-Hydroxytetradecanoyl-CoA + Nicotinamide adenine dinucleotide  (cytosol)
   Genes: WP_007012345.1 or WP_007012723.1 or WP_007014051.1

35. 3-hydroxyacyl-CoA dehydrogenase (3-oxotetradecanoyl-CoA), EC 1.1.1.35
   (S)-3-Hydroxytetradecanoyl-CoA + Nicotinamide adenine dinucleotide => 3-Oxotetradecanoyl-CoA + H+ + Nicotinamide adenine dinucleotide - reduced  (cytosol)
   Genes: WP_007011399.1 or WP_007015138.1

36. Acetyl-CoA C-acyltransferase (tetradecanoyl-CoA) (r), EC 2.3.1.9
   Acetyl-CoA + Tetradecanoyl-CoA (n-C14:0CoA) <=> 3-Oxohexadecanoyl-CoA + Coenzyme A  (cytosol)
   Genes: WP_007014857.1 or WP_038576123.1

37. 3-hydroxyacyl-CoA dehydrogenase (3-oxohexadecanoyl-CoA), EC 1.1.1.35
   3-Oxohexadecanoyl-CoA + H+ + Nicotinamide adenine dinucleotide - reduced <=> (S)-3-Hydroxyhexadecanoyl-CoA + Nicotinamide adenine dinucleotide  (cytosol)
   Genes: WP_007012345.1 or WP_007012723.1 or WP_007014051.1

38. 3-hydroxyacyl-CoA dehydrogenase (3-oxohexadecanoyl-CoA), EC 1.1.1.35
   (S)-3-Hydroxyhexadecanoyl-CoA + Nicotinamide adenine dinucleotide => 3-Oxohexadecanoyl-CoA + H+ + Nicotinamide adenine dinucleotide - reduced  (cytosol)
   Genes: WP_007011399.1 or WP_007015138.1

39. Acetyl-CoA acyltransferase (hexadecanoyl-CoA), (r)
   3-Oxooctadecanoyl-CoA + Coenzyme A <=> Acetyl-CoA + Palmitoyl-CoA (n-C16:0CoA)  (cytosol)
   Genes: WP_007011398.1 or WP_007014857.1

40. Acetyl-CoA carboxylase, EC 6.4.1.2
   Acetyl-CoA + ATP + Bicarbonate => ADP + H+ + Malonyl-CoA + Phosphate  (cytosol)
   Genes: WP_007011515.1 and WP_007011517.1 and WP_007011518.1 and WP_038576409.1

41. Malonyl-CoA-ACP transacylase, EC 2.3.1.86
   Acyl carrier protein + Malonyl-CoA <=> Coenzyme A + Malonyl-[acyl-carrier protein]  (cytosol)
   Genes: WP_007011149.1

42. Fatty acid biosynthesis (n-C12:0)
   Acetoacetyl-ACP + 14 H+ + 4 Malonyl-[acyl-carrier protein] + 10 Nicotinamide adenine dinucleotide phosphate - reduced => 4 Acyl carrier protein + 4 CO2 + Dodecanoyl-ACP (n-C12:0ACP) + 5 H2O + 10 Nicotinamide adenine dinucleotide phosphate  (cytosol)
   Genes: WP_007011148.1 and WP_007013810.1 and WP_007013839.1 and WP_007015657.1

43. Acetyl-CoA ACP transacylase, EC 2.3.1.86
   Acyl carrier protein + Acetyl-CoA <=> Acetyl-ACP + Coenzyme A  (cytosol)
   Genes: WP_007013839.1 or WP_007015065.1 or (WP_007013838.1 and WP_007015065.1)

44. Beta-ketoacyl-ACP synthase, EC 2.3.1.86
   Acetyl-ACP + H+ + Malonyl-[acyl-carrier protein] => Acyl carrier protein + Acetoacetyl-ACP + CO2  (cytosol)
   Genes: WP_007013839.1 or WP_007014486.1 or WP_007015065.1

45. Fatty acid biosynthesis (n-C14:0)
   Acetoacetyl-ACP + 17 H+ + 5 Malonyl-[acyl-carrier protein] + 12 Nicotinamide adenine dinucleotide phosphate - reduced => 5 Acyl carrier protein + 5 CO2 + 6 H2O + Myristoyl-ACP (n-C14:0ACP) + 12 Nicotinamide adenine dinucleotide phosphate  (cytosol)
   Genes: WP_007011148.1 and WP_007013810.1 and WP_007013839.1 and WP_007015657.1

46. Fatty acid biosynthesis (n-C16:0)
   Acetoacetyl-ACP + 20 H+ + 6 Malonyl-[acyl-carrier protein] + 14 Nicotinamide adenine dinucleotide phosphate - reduced => 6 Acyl carrier protein + 6 CO2 + 7 H2O + 14 Nicotinamide adenine dinucleotide phosphate + Palmitoyl-ACP (n-C16:0ACP)  (cytosol)
   Genes: WP_007011148.1 and WP_007013810.1 and WP_007013839.1 and WP_007015657.1

47. 3-hydroxy-myristoyl-ACP synthesis
   Dodecanoyl-ACP (n-C12:0ACP) + 2 H+ + Malonyl-[acyl-carrier protein] + Nicotinamide adenine dinucleotide phosphate - reduced => (R)-3-Hydroxytetradecanoyl-[acyl-carrier protein] + Acyl carrier protein + CO2 + Nicotinamide adenine dinucleotide phosphate  (cytosol)
   Genes: WP_007011148.1 and WP_007013839.1

48. Beta-ketoacyl-ACP synthase (2), EC 2.3.1.180
   Acetyl-CoA + H+ + Malonyl-[acyl-carrier protein] => Acetoacetyl-ACP + CO2 + Coenzyme A  (cytosol)
   Genes: WP_007013839.1 or WP_007015065.1

49. Malonyl-ACP decarboxylase, EC 4.1.1.87
   H+ + Malonyl-[acyl-carrier protein] => Acetyl-ACP + CO2  (cytosol)
   Genes: WP_007013839.1 or WP_007015065.1

50. Acetyl-CoA C-acyltransferase (decanoyl-CoA) (r), EC 2.3.1.9
   3-Oxododecanoyl-CoA + Coenzyme A => Acetyl-CoA + Decanoyl-CoA (n-C10:0CoA)  (cytosol)
   Genes: WP_007014857.1

51. CDP-Diacylglycerol pyrophostatase (Ecoli)
   H2O + 0.02 CDPdiacylglycerol (E coli) => CMP + 2 H+ + 0.02 Phosphatidate (E.coli)  (cytosol)

52. CDP-Diacylglycerol synthetase (Ecoli)
   CTP + H+ + 0.02 Phosphatidate (E.coli) <=> Diphosphate + 0.02 CDPdiacylglycerol (E coli)  (cytosol)
   Genes: WP_007013805.1

53. 3-hydroxyacyl-CoA dehydrogenase (3-oxododecanoyl-CoA), EC 1.1.1.35
   3-Oxododecanoyl-CoA + H+ + Nicotinamide adenine dinucleotide - reduced <=> (S)-3-Hydroxydodecanoyl-CoA + Nicotinamide adenine dinucleotide  (cytosol)
   Genes: WP_007012345.1 or WP_007012723.1 or WP_007014051.1

54. 3-hydroxyacyl-CoA dehydrogenase (3-oxododecanoyl-CoA), EC 1.1.1.35
   (S)-3-Hydroxydodecanoyl-CoA + Nicotinamide adenine dinucleotide => 3-Oxododecanoyl-CoA + H+ + Nicotinamide adenine dinucleotide - reduced  (cytosol)
   Genes: WP_007011399.1 or WP_007015138.1

55. 3-hydroxyacyl-CoA dehydrogenase (3-oxooctadecanoyl-CoA), peroxisomal, EC 1.1.1.35
   3-Oxooctadecanoyl-CoA + H+ + Nicotinamide adenine dinucleotide - reduced <=> (S)-3-Hydroxyoctadecanoyl-CoA + Nicotinamide adenine dinucleotide  (cytosol)
   Genes: WP_007012723.1 or WP_007014051.1

56. 3-hydroxyacyl-CoA dehydrogenase (3-oxooctadecanoyl-CoA), EC 1.1.1.35
   (S)-3-Hydroxyoctadecanoyl-CoA + Nicotinamide adenine dinucleotide => 3-Oxooctadecanoyl-CoA + H+ + Nicotinamide adenine dinucleotide - reduced  (cytosol)
   Genes: WP_007015138.1

Genes: WP_007014857.1, WP_038576448.1, WP_038577394.1, WP_039857944.1, WP_039858233.1, WP_038576123.1, WP_007011398.1, WP_007011515.1, WP_007011517.1, WP_007011518.1, WP_038576409.1, WP_007011383.1, WP_007012344.1, WP_007013208.1, WP_007014033.1, WP_081473904.1, WP_007013839.1, WP_007015065.1, WP_007013838.1, WP_007011148.1, WP_007013810.1, WP_007015657.1, WP_007011379.1, WP_007011380.1, WP_007012983.1, WP_007013189.1, WP_007013238.1, WP_007015138.1, WP_038576083.1, WP_007013805.1, WP_007011328.1, WP_007013520.1, WP_007012723.1, WP_007014051.1, WP_007011399.1, WP_007012345.1, WP_007014486.1, WP_013833774.1, WP_007011149.1

Subsystem: Membrane Lipid Metabolism